Organism: Fragaria vesca
Source: MapMan bin assignment (PLAZA 5.0)

Genes assigned to this bin (2):
- FvH4_2g35980
- FvH4_3g19330

MapMan bin: Coenzyme metabolism > tetrahydrofolate metabolism > p-aminobenzoate biosynthesis > aminodeoxychorismate lyase
Identifier: 7.5.1.2
Parent bin: Coenzyme metabolism > tetrahydrofolate metabolism > p-aminobenzoate biosynthesis
